Organism: Methanocalculus chunghsingensis. Proteins placed by automatic annotation (unreviewed entries).

Sub-pathway: 5-phospho-alpha-D-ribose 1-diphosphate from D-ribose 5-phosphate (route I)
Step 1 of 1: ribose-phosphate diphosphokinase (EC 2.7.6.1). Genes: prs (RJ53_08565, A0A8J8B5Y4)
  D-ribose 5-phosphate + ATP = 5-phospho-alpha-D-ribose 1-diphosphate + AMP + H(+) [RHEA:15609]

Pathway: 5-phospho-alpha-D-ribose 1-diphosphate biosynthesis (metabolic intermediate biosynthesis) in Methanocalculus chunghsingensis.
